7,8-dihydroneopterin triphosphate biosynthesis in Actinomadura verrucosospora

Class: Cofactor biosynthesis. Proteins placed by automatic annotation (unreviewed entries).

Sub-pathway: 7,8-dihydroneopterin triphosphate from GTP
Step 1 of 1: GTP cyclohydrolase I (EC 3.5.4.16). Genes: folE (ACTIVE_4494, A0A7D3VU37)
  GTP + H2O = 7,8-dihydroneopterin 3'-triphosphate + formate + H(+) [RHEA:17473]
